Organism: Knoellia subterranea KCTC 19937. Proteins placed by automatic annotation (unreviewed entries).

Member: UDP-glucose 4-epimerase (EC 5.1.3.2). Genes: N803_05575 (A0A0A0JH02)
  UDP-alpha-D-glucose = UDP-alpha-D-galactose [RHEA:22168]

Pathway: galactose metabolism (carbohydrate metabolism) in Knoellia subterranea KCTC 19937.
